Siroheme biosynthesis in Micromonospora viridifaciens

Class: Porphyrin-containing compound metabolism. Proteins placed by automatic annotation (unreviewed entries).

Sub-pathway: sirohydrochlorin from precorrin-2
Step 1 of 1: precorrin-2 dehydrogenase (EC 1.3.1.76). Genes: GA0074695_1556 (A0A1C4VKQ7)
  precorrin-2 + NAD(+) = sirohydrochlorin + NADH + 2 H(+) [RHEA:15613]
